Organism: Mycobacterium fragae. Proteins placed by automatic annotation (unreviewed entries).

Sub-pathway: 7,8-dihydroneopterin triphosphate from GTP
Step 1 of 1: GTP cyclohydrolase I (EC 3.5.4.16). Genes: folE (AWC06_18605, A0A1X1UNS0)
  GTP + H2O = 7,8-dihydroneopterin 3'-triphosphate + formate + H(+) [RHEA:17473]

Pathway: 7,8-dihydroneopterin triphosphate biosynthesis (cofactor biosynthesis) in Mycobacterium fragae.
